Riboflavin metabolism - Rosistilla oblonga
KEGG pathway rol00740
Organism: Rosistilla oblonga (Prokaryotes > Bacteria > Planctomycetota > Rosistilla)
The steps and any description are KEGG's general ones. This genome's genes are matched to them by orthology.
Class: Metabolism > Metabolism of cofactors and vitamins

Riboflavin biosynthesis, plants and bacteria, GTP => riboflavin/FMN/FAD (module M00125, partly present):
1) GTP => 2,5-Diamino-6-(5-phospho-D-ribosylamino)pyrimidin-4(3H)-one. GTP + 4 H2O <=> Formate + 2,5-Diamino-6-(5-phospho-D-ribosylamino)pyrimidin-4(3H)-one + 2 Orthophosphate (R00425, EC 3.5.4.25). Catalysed by 3,4-dihydroxy 2-butanone 4-phosphate synthase / GTP cyclohydrolase II: ribBA (CA51_45240).
2) 2,5-Diamino-6-(5-phospho-D-ribosylamino)pyrimidin-4(3H)-one => 5-Amino-6-(5'-phosphoribosylamino)uracil. 2,5-Diamino-6-(5-phospho-D-ribosylamino)pyrimidin-4(3H)-one + H2O <=> 5-Amino-6-(5'-phosphoribosylamino)uracil + Ammonia (R03459, EC 3.5.4.26). Catalysed by diaminohydroxyphosphoribosylaminopyrimidine deaminase / 5-amino-6-(5-phosphoribosylamino)uracil reductase: ribD (CA51_26100).
3) 5-Amino-6-(5'-phosphoribosylamino)uracil => 5-Amino-6-(5'-phospho-D-ribitylamino)uracil. 5-Amino-6-(5'-phospho-D-ribitylamino)uracil + NADP+ <=> 5-Amino-6-(5'-phosphoribosylamino)uracil + NADPH + H+ (R03458, EC 1.1.1.193). Catalysed by diaminohydroxyphosphoribosylaminopyrimidine deaminase / 5-amino-6-(5-phosphoribosylamino)uracil reductase: ribD.
4) 5-Amino-6-(5'-phospho-D-ribitylamino)uracil => 5-Amino-6-(1-D-ribitylamino)uracil. Reaction R07280. No gene is listed for this step.
5) New starting compound: D-Ribulose 5-phosphate => L-3,4-Dihydroxybutan-2-one 4-phosphate. D-Ribulose 5-phosphate <=> L-3,4-Dihydroxybutan-2-one 4-phosphate + Formate (R07281, EC 4.1.99.12). Catalysed by 3,4-dihydroxy 2-butanone 4-phosphate synthase / GTP cyclohydrolase II: ribBA.
6) 5-Amino-6-(1-D-ribitylamino)uracil + L-3,4-Dihydroxybutan-2-one 4-phosphate => 6,7-Dimethyl-8-(D-ribityl)lumazine. 5-Amino-6-(1-D-ribitylamino)uracil + L-3,4-Dihydroxybutan-2-one 4-phosphate <=> 6,7-Dimethyl-8-(D-ribityl)lumazine + 2 H2O + Orthophosphate (R04457, EC 2.5.1.78). Catalysed by 6,7-dimethyl-8-ribityllumazine synthase: ribH (CA51_43340).
7) 6,7-Dimethyl-8-(D-ribityl)lumazine => Riboflavin. 2 6,7-Dimethyl-8-(D-ribityl)lumazine <=> Riboflavin + 5-Amino-6-(1-D-ribitylamino)uracil (R00066, EC 2.5.1.9). Catalysed by riboflavin synthase: ribE (CA51_02570).
8) Riboflavin => FMN. ATP + Riboflavin <=> ADP + FMN (R00549, EC 2.7.1.26). Catalysed by riboflavin kinase / FMN adenylyltransferase: ribF (CA51_08700).
9) FMN => FAD. ATP + FMN <=> Diphosphate + FAD (R00161, EC 2.7.7.2). Catalysed by riboflavin kinase / FMN adenylyltransferase: ribF.

Further reactions:
  Dimethylallyl phosphate + Reduced FMN => Prenylated FMNH2. Dimethylallyl phosphate + Reduced FMN <=> Prenylated FMNH2 + Orthophosphate (R11225, EC 2.5.1.129). Catalysed by flavin prenyltransferase: CA51_40040.
  Dimethylallyl diphosphate => Dimethylallyl phosphate. Dimethylallyl diphosphate + H2O <=> Dimethylallyl phosphate + Orthophosphate (R12896, EC 3.6.1.-). Catalysed by ADP-ribose diphosphatase: nudF (CA51_10580).
